# Pantothenate and CoA biosynthesis - Staphylococcus ureilyticus
KEGG pathway sury00770
Organism: Staphylococcus ureilyticus (Prokaryotes > Bacteria > Bacilli > Staphylococcus)
The steps and any description are KEGG's general ones. This genome's genes are matched to them by orthology.
Class: Metabolism > Metabolism of cofactors and vitamins

[Pantothenate biosynthesis, valine/L-aspartate => pantothenate (module M00119, complete in this genome)]
1. L-Valine <=> 3-Methyl-2-oxobutanoic acid. L-Valine + 2-Oxoglutarate <=> 3-Methyl-2-oxobutanoic acid + L-Glutamate (R01214, EC 2.6.1.42). Catalysed by branched-chain amino acid aminotransferase: MUA21_01425.
2. 3-Methyl-2-oxobutanoic acid => 2-Dehydropantoate. 5,10-Methylenetetrahydrofolate + 3-Methyl-2-oxobutanoic acid + H2O <=> Tetrahydrofolate + 2-Dehydropantoate (R01226, EC 2.1.2.11). Catalysed by 3-methyl-2-oxobutanoate hydroxymethyltransferase: panB (MUA21_00575).
3. 2-Dehydropantoate <=> (R)-Pantoate. (R)-Pantoate + NADP+ <=> 2-Dehydropantoate + NADPH + H+ (R02472, EC 1.1.1.169). Catalysed by 2-dehydropantoate 2-reductase: MUA21_00350, MUA21_05600, panE (MUA21_11410).
4. New starting compound: L-Aspartate => beta-Alanine. L-Aspartate <=> beta-Alanine + CO2 (R00489, EC 4.1.1.11). Catalysed by aspartate 1-decarboxylase: MUA21_05605.
5. (R)-Pantoate + beta-Alanine => Pantothenate. ATP + (R)-Pantoate + beta-Alanine <=> AMP + Diphosphate + Pantothenate (R02473, EC 6.3.2.1). Catalysed by pantoate--beta-alanine ligase: panC (MUA21_00570).

[Coenzyme A biosynthesis, pantothenate => CoA (module M00120, complete in this genome)]
1. Pantothenate => D-4'-Phosphopantothenate. ATP + Pantothenate <=> ADP + D-4'-Phosphopantothenate (R03018, EC 2.7.1.33). Catalysed by type II pantothenate kinase: coaW (MUA21_08910).
2. D-4'-Phosphopantothenate => (R)-4'-Phosphopantothenoyl-L-cysteine. CTP + D-4'-Phosphopantothenate + L-Cysteine <=> CMP + Diphosphate + (R)-4'-Phosphopantothenoyl-L-cysteine (R04231, EC 6.3.2.5). Catalysed by phosphopantothenoylcysteine decarboxylase / phosphopantothenate---cysteine ligase: coaBC (MUA21_04450).
3. (R)-4'-Phosphopantothenoyl-L-cysteine => Pantetheine 4'-phosphate. (R)-4'-Phosphopantothenoyl-L-cysteine <=> Pantetheine 4'-phosphate + CO2 (R03269, EC 4.1.1.36). Catalysed by phosphopantothenoylcysteine decarboxylase / phosphopantothenate---cysteine ligase: coaBC.
4. Pantetheine 4'-phosphate <=> Dephospho-CoA. ATP + Pantetheine 4'-phosphate <=> Diphosphate + Dephospho-CoA (R03035, EC 2.7.7.3). Catalysed by pantetheine-phosphate adenylyltransferase: coaD (MUA21_04130).
5. Dephospho-CoA => CoA. ATP + Dephospho-CoA <=> ADP + CoA (R00130, EC 2.7.1.24). Catalysed by dephospho-CoA kinase: coaE (MUA21_07135).

[Further reactions]
* 3-Aminopropanal => beta-Alanine. 3-Aminopropanal + NAD+ + H2O <=> beta-Alanine + NADH + H+ (R00904, EC 1.2.1.3). Catalysed by aldehyde dehydrogenase (NAD+): MUA21_08865, MUA21_11800.
* CoA + Apo-[acyl-carrier protein] => Acyl-carrier protein + Adenosine 3',5'-bisphosphate. CoA + Apo-[acyl-carrier protein] <=> Adenosine 3',5'-bisphosphate + Acyl-carrier protein (R01625, EC 2.7.8.7). Catalysed by holo-[acyl-carrier protein] synthase: acpS (MUA21_08645).
* Pyruvate => (S)-2-Acetolactate. (S)-2-Acetolactate + CO2 <=> 2 Pyruvate (R00226, EC 2.2.1.6). Catalysed by acetolactate synthase I/II/III large subunit: ilvB (MUA21_08535); acetolactate synthase I/III small subunit: ilvN (MUA21_08540).
* (S)-2-Acetolactate => (R)-2,3-Dihydroxy-3-methylbutanoate. (R)-2,3-Dihydroxy-3-methylbutanoate + NADP+ <=> (S)-2-Acetolactate + NADPH + H+ (R04439, EC 1.1.1.86). Catalysed by ketol-acid reductoisomerase: ilvC (MUA21_08545).
* (R)-2,3-Dihydroxy-3-methylbutanoate => 3-Methyl-2-oxobutanoic acid. (R)-2,3-Dihydroxy-3-methylbutanoate <=> 3-Methyl-2-oxobutanoic acid + H2O (R04441, EC 4.2.1.9). Catalysed by dihydroxy-acid dehydratase: ilvD (MUA21_00705), ilvD (MUA21_08530).
* Pantetheine => Pantetheine 4'-phosphate. ATP + Pantetheine <=> ADP + Pantetheine 4'-phosphate (R02971, EC 2.7.1.33). Catalysed by type II pantothenate kinase: coaW.
* N-((R)-Pantothenoyl)-L-cysteine => (R)-4'-Phosphopantothenoyl-L-cysteine. ATP + N-((R)-Pantothenoyl)-L-cysteine <=> ADP + (R)-4'-Phosphopantothenoyl-L-cysteine (R04391, EC 2.7.1.33). Catalysed by type II pantothenate kinase: coaW.

[Modules complete in this genome]
* Valine/isoleucine biosynthesis, pyruvate => valine / 2-oxobutanoate => isoleucine (M00019)
* Pantothenate biosynthesis, valine/L-aspartate => pantothenate (M00119)
* Coenzyme A biosynthesis, pantothenate => CoA (M00120)
